Organism: Mucor lusitanicus CBS 277.49. Proteins placed by automatic annotation (unreviewed entries).

Sub-pathway: thiamine diphosphate from thiamine
Step 1 of 1: thiamine diphosphokinase (EC 2.7.6.2). Genes: MUCCIDRAFT_110210 (A0A168LC43)
  thiamine + ATP = thiamine diphosphate + AMP + H(+) [RHEA:11576]

Sub-pathway: thiamine phosphate from 4-amino-2-methyl-5-diphosphomethylpyrimidine and 4-methyl-5-(2-phosphoethyl)-thiazole
Step 1 of 1: thiamine phosphate synthase (EC 2.5.1.3); hydroxyethylthiazole kinase (EC 2.7.1.50). Genes: MUCCIDRAFT_139235 (A0A168NV98)
  4-methyl-5-(2-phosphooxyethyl)-thiazole + 4-amino-2-methyl-5-(diphosphooxymethyl)pyrimidine + H(+) = thiamine phosphate + diphosphate [RHEA:22328]
  2-(2-carboxy-4-methylthiazol-5-yl)ethyl phosphate + 4-amino-2-methyl-5-(diphosphooxymethyl)pyrimidine + 2 H(+) = thiamine phosphate + CO2 + diphosphate [RHEA:47848]
  2-[(2R,5Z)-2-carboxy-4-methylthiazol-5(2H)-ylidene]ethyl phosphate + 4-amino-2-methyl-5-(diphosphooxymethyl)pyrimidine + 2 H(+) = thiamine phosphate + CO2 + diphosphate [RHEA:47844]
  5-(2-hydroxyethyl)-4-methylthiazole + ATP = 4-methyl-5-(2-phosphooxyethyl)-thiazole + ADP + H(+) [RHEA:24212]

Not placed at a step:
Member. Genes: MUCCIDRAFT_190663 (A0A168IMW7)
  N(6)-(pyridoxal phosphate)-L-lysyl-[4-amino-5-hydroxymethyl-2-methylpyrimidine phosphate synthase] + L-histidyl-[4-amino-5-hydroxymethyl-2-methylpyrimidine phosphate synthase] + 2 Fe(3+) + 4 H2O = L-lysyl-[4-amino-5-hydroxymethyl-2-methylpyrimidine phosphate synthase] + (2S)-2-amino-5-hydroxy-4-oxopentanoyl-[4-amino-5-hydroxymethyl-2-methylpyrimidine phosphate synthase] + 4-amino-2-methyl-5-(phosphooxymethyl)pyrimidine + 3-oxopropanoate + 2 Fe(2+) + 2 H(+) [RHEA:65756]

Pathway: thiamine diphosphate biosynthesis (cofactor biosynthesis) in Mucor lusitanicus CBS 277.49.
